Organism: Allium sativum
Source: MapMan bin assignment (PLAZA 5.0)

Genes assigned to this bin (21):
Asa0G01024 Asa0G01475 Asa0G01879 Asa1G01617 Asa1G02714 Asa1G02987 Asa1G04193 Asa2G06254 Asa3G01038 Asa3G03473 Asa4G02480 Asa4G03972 Asa4G05009 Asa5G02631 Asa5G03901 Asa5G05729 Asa6G01723 Asa6G01725 Asa6G06125 Asa8G00349 Asa8G05761

MapMan bin: Protein homeostasis > proteolysis > serine-type peptidase activities > S54-class protease (RBL))
Identifier: 19.4.2.6
Parent bin: Protein homeostasis > proteolysis > serine-type peptidase activities
